Valine, leucine and isoleucine degradation - Nonomuraea fuscirosea
KEGG pathway nfs00280
Organism: Nonomuraea fuscirosea (Prokaryotes > Bacteria > Actinomycetota > Nonomuraea)
Genes are placed on KEGG's reference pathway by orthology. The organism may not use every step.
Class: Metabolism > Amino acid metabolism

Leucine degradation, leucine => acetoacetate + acetyl-CoA (module M00036, complete in this genome):
Step 1: L-Leucine <=> 4-Methyl-2-oxopentanoate. L-Leucine + 2-Oxoglutarate <=> 4-Methyl-2-oxopentanoate + L-Glutamate (R01090, EC 2.6.1.42). Catalysed by branched-chain amino acid aminotransferase: OIE67_01165, OIE67_11230.
Step 2: 4-Methyl-2-oxopentanoate + Enzyme N6-(lipoyl)lysine => [Dihydrolipoyllysine-residue (2-methylpropanoyl)transferase] S-(3-methylbutanoyl)dihydrolipoyllysine. 4-Methyl-2-oxopentanoate + Thiamin diphosphate <=> 3-Methyl-1-hydroxybutyl-ThPP + CO2 (R07601, EC 1.2.4.4). Catalysed by 2-oxoisovalerate dehydrogenase E1 component subunit alpha: pdhA (OIE67_23385), pdhA (OIE67_51485); 2-oxoisovalerate dehydrogenase E1 component subunit beta: OIE67_23390, OIE67_51490; 2-oxoisovalerate dehydrogenase E1 component: OIE67_08960. Then: 3-Methyl-1-hydroxybutyl-ThPP + Enzyme N6-(lipoyl)lysine <=> [Dihydrolipoyllysine-residue (2-methylpropanoyl)transferase] S-(3-methylbutanoyl)dihydrolipoyllysine + Thiamin diphosphate (R07602, EC 1.2.4.4). Catalysed by 2-oxoisovalerate dehydrogenase E1 component subunit alpha: pdhA; 2-oxoisovalerate dehydrogenase E1 component subunit beta: OIE67_23390, OIE67_51490; 2-oxoisovalerate dehydrogenase E1 component: OIE67_08960.
Step 3: [Dihydrolipoyllysine-residue (2-methylpropanoyl)transferase] S-(3-methylbutanoyl)dihydrolipoyllysine => 3-Methylbutanoyl-CoA + Enzyme N6-(dihydrolipoyl)lysine. 3-Methylbutanoyl-CoA + Enzyme N6-(dihydrolipoyl)lysine <=> CoA + [Dihydrolipoyllysine-residue (2-methylpropanoyl)transferase] S-(3-methylbutanoyl)dihydrolipoyllysine (R04097, EC 2.3.1.168). Catalysed by 2-oxoisovalerate dehydrogenase E2 component (dihydrolipoyl transacylase): OIE67_23395, OIE67_51495.
Step 4: Enzyme N6-(dihydrolipoyl)lysine => Enzyme N6-(lipoyl)lysine. Enzyme N6-(dihydrolipoyl)lysine + NAD+ <=> Enzyme N6-(lipoyl)lysine + NADH + H+ (R07618, EC 1.8.1.4). Catalysed by dihydrolipoyl dehydrogenase: lpdA (OIE67_29150), lpdA (OIE67_51300).
Step 5: From the product of step 3: 3-Methylbutanoyl-CoA => 3-Methylcrotonyl-CoA. 3-Methylbutanoyl-CoA + FAD <=> 3-Methylcrotonyl-CoA + FADH2 (R04095, EC 1.3.8.4, 1.3.8.7). Catalysed by acyl-CoA dehydrogenase: OIE67_01945, OIE67_05165, OIE67_23730, OIE67_38610; isovaleryl-CoA dehydrogenase: OIE67_29980.
Step 6: 3-Methylcrotonyl-CoA => 3-Methylglutaconyl-CoA. ATP + 3-Methylcrotonyl-CoA + HCO3- <=> ADP + Orthophosphate + 3-Methylglutaconyl-CoA (R04138, EC 6.4.1.4). Catalysed by 3-methylcrotonyl-CoA carboxylase alpha subunit: OIE67_08985; 3-methylcrotonyl-CoA carboxylase beta subunit: OIE67_08980.
Step 7: 3-Methylglutaconyl-CoA <=> (S)-3-Hydroxy-3-methylglutaryl-CoA. (S)-3-Hydroxy-3-methylglutaryl-CoA <=> 3-Methylglutaconyl-CoA + H2O (R02085, EC 4.2.1.18). Catalysed by methylglutaconyl-CoA hydratase: OIE67_09110.
Step 8: (S)-3-Hydroxy-3-methylglutaryl-CoA => Acetoacetate. (S)-3-Hydroxy-3-methylglutaryl-CoA <=> Acetyl-CoA + Acetoacetate (R01360, EC 4.1.3.4). Catalysed by hydroxymethylglutaryl-CoA lyase: OIE67_08990, OIE67_32010.

Propanoyl-CoA metabolism, propanoyl-CoA => succinyl-CoA (module M00741, complete in this genome):
Step 1: Propanoyl-CoA => (S)-Methylmalonyl-CoA. ATP + Propanoyl-CoA + HCO3- <=> ADP + Orthophosphate + (S)-Methylmalonyl-CoA (R01859, EC 6.4.1.3). Catalysed by acetyl-CoA/propionyl-CoA/long-chain acyl-CoA carboxylase, biotin carboxylase, biotin carboxyl carrier protein: OIE67_40955; acetyl-CoA/propionyl-CoA carboxylase carboxyl transferase subunit: OIE67_06700, OIE67_22425; propionyl-CoA/long-chain acyl-CoA carboxylase carboxyl transferase subunit: OIE67_40725; acyl-CoA carboxylase epsilon subunit: OIE67_40730.
Step 2: (S)-Methylmalonyl-CoA <=> (R)-Methylmalonyl-CoA. (R)-Methylmalonyl-CoA <=> (S)-Methylmalonyl-CoA (R02765, EC 5.1.99.1). Catalysed by methylmalonyl-CoA/ethylmalonyl-CoA epimerase: OIE67_05135, mce (OIE67_37745).
Step 3: (R)-Methylmalonyl-CoA <=> Succinyl-CoA (R00833, EC 5.4.99.2). Catalysed by methylmalonyl-CoA mutase: scpA (OIE67_26635), OIE67_26640.

Further reactions:
* 3-Methyl-2-oxobutanoic acid + Thiamin diphosphate => 2-Methyl-1-hydroxypropyl-ThPP. 3-Methyl-2-oxobutanoic acid + Thiamin diphosphate <=> 2-Methyl-1-hydroxypropyl-ThPP + CO2 (R07599, EC 1.2.4.4). Catalysed by 2-oxoisovalerate dehydrogenase E1 component subunit alpha: pdhA; 2-oxoisovalerate dehydrogenase E1 component subunit beta: OIE67_23390, OIE67_51490; 2-oxoisovalerate dehydrogenase E1 component: OIE67_08960.
* 2-Methyl-1-hydroxypropyl-ThPP + Enzyme N6-(lipoyl)lysine <=> [Dihydrolipoyllysine-residue (2-methylpropanoyl)transferase] S-(2-methylpropanoyl)dihydrolipoyllysine + Thiamin diphosphate (R07600, EC 1.2.4.4). Catalysed by 2-oxoisovalerate dehydrogenase E1 component subunit alpha: pdhA; 2-oxoisovalerate dehydrogenase E1 component subunit beta: OIE67_23390, OIE67_51490; 2-oxoisovalerate dehydrogenase E1 component: OIE67_08960.
* (S)-3-Methyl-2-oxopentanoic acid + Thiamin diphosphate => 2-Methyl-1-hydroxybutyl-ThPP. (S)-3-Methyl-2-oxopentanoic acid + Thiamin diphosphate <=> 2-Methyl-1-hydroxybutyl-ThPP + CO2 (R07603, EC 1.2.4.4). Catalysed by 2-oxoisovalerate dehydrogenase E1 component subunit alpha: pdhA; 2-oxoisovalerate dehydrogenase E1 component subunit beta: OIE67_23390, OIE67_51490; 2-oxoisovalerate dehydrogenase E1 component: OIE67_08960.
* Enzyme N6-(lipoyl)lysine + 2-Methyl-1-hydroxybutyl-ThPP => [Dihydrolipoyllysine-residue (2-methylpropanoyl)transferase] S-(2-methylbutanoyl)dihydrolipoyllysine + Thiamin diphosphate. 2-Methyl-1-hydroxybutyl-ThPP + Enzyme N6-(lipoyl)lysine <=> [Dihydrolipoyllysine-residue (2-methylpropanoyl)transferase] S-(2-methylbutanoyl)dihydrolipoyllysine + Thiamin diphosphate (R07604, EC 1.2.4.4). Catalysed by 2-oxoisovalerate dehydrogenase E1 component subunit alpha: pdhA; 2-oxoisovalerate dehydrogenase E1 component subunit beta: OIE67_23390, OIE67_51490; 2-oxoisovalerate dehydrogenase E1 component: OIE67_08960.
* [Dihydrolipoyllysine-residue (2-methylpropanoyl)transferase] S-(2-methylbutanoyl)dihydrolipoyllysine => (S)-2-Methylbutanoyl-CoA + Enzyme N6-(dihydrolipoyl)lysine. (S)-2-Methylbutanoyl-CoA + Enzyme N6-(dihydrolipoyl)lysine <=> CoA + [Dihydrolipoyllysine-residue (2-methylpropanoyl)transferase] S-(2-methylbutanoyl)dihydrolipoyllysine (R03174, EC 2.3.1.168). Catalysed by 2-oxoisovalerate dehydrogenase E2 component (dihydrolipoyl transacylase): OIE67_23395, OIE67_51495.
* (S)-2-Methylbutanoyl-CoA => 2-Methylbut-2-enoyl-CoA. (S)-2-Methylbutanoyl-CoA + Acceptor <=> 2-Methylbut-2-enoyl-CoA + Reduced acceptor (R03172, EC 1.3.8.5, 1.3.8.7). Catalysed by acyl-CoA dehydrogenase: OIE67_01945, OIE67_05165, OIE67_23730, OIE67_38610; short-chain 2-methylacyl-CoA dehydrogenase: OIE67_08995.
* 2-Methylbut-2-enoyl-CoA => (2S,3S)-3-Hydroxy-2-methylbutanoyl-CoA. (2S,3S)-3-Hydroxy-2-methylbutanoyl-CoA <=> 2-Methylbut-2-enoyl-CoA + H2O (R04204, EC 4.2.1.17). Catalysed by enoyl-CoA hydratase: OIE67_00810, OIE67_55265.
* 2-Methylacetoacetyl-CoA => Propanoyl-CoA + Acetyl-CoA. Propanoyl-CoA + Acetyl-CoA <=> CoA + 2-Methylacetoacetyl-CoA (R00927, EC 2.3.1.16). Catalysed by acetyl-CoA acyltransferase: OIE67_00540, OIE67_07760, OIE67_25990, OIE67_36035, OIE67_42460.
* Acetyl-CoA <=> Acetoacetyl-CoA. 2 Acetyl-CoA <=> CoA + Acetoacetyl-CoA (R00238, EC 2.3.1.16, 2.3.1.9). Catalysed by acetyl-CoA C-acetyltransferase: OIE67_00540, OIE67_36035, OIE67_42460, OIE67_00290, OIE67_19760, OIE67_37740, OIE67_39830, OIE67_54125; acetyl-CoA acyltransferase: OIE67_00540, OIE67_07760, OIE67_25990, OIE67_36035, OIE67_42460.
* [Dihydrolipoyllysine-residue (2-methylpropanoyl)transferase] S-(2-methylpropanoyl)dihydrolipoyllysine => 2-Methylpropanoyl-CoA + Enzyme N6-(dihydrolipoyl)lysine. 2-Methylpropanoyl-CoA + Enzyme N6-(dihydrolipoyl)lysine <=> CoA + [Dihydrolipoyllysine-residue (2-methylpropanoyl)transferase] S-(2-methylpropanoyl)dihydrolipoyllysine (R02662, EC 2.3.1.168). Catalysed by 2-oxoisovalerate dehydrogenase E2 component (dihydrolipoyl transacylase): OIE67_23395, OIE67_51495.
* 2-Methylpropanoyl-CoA => 2-Methylprop-2-enoyl-CoA. 2-Methylpropanoyl-CoA + Acceptor <=> 2-Methylprop-2-enoyl-CoA + Reduced acceptor (R02661, EC 1.3.8.5, 1.3.8.7). Catalysed by acyl-CoA dehydrogenase: OIE67_01945, OIE67_05165, OIE67_23730, OIE67_38610; short-chain 2-methylacyl-CoA dehydrogenase: OIE67_08995.
* 2-Methylprop-2-enoyl-CoA => (S)-3-Hydroxyisobutyryl-CoA. 2-Methylprop-2-enoyl-CoA + H2O <=> (S)-3-Hydroxyisobutyryl-CoA (R04224, EC 4.2.1.17). Catalysed by enoyl-CoA hydratase: OIE67_00810, OIE67_55265.
* (S)-3-Hydroxyisobutyrate <=> (S)-Methylmalonate semialdehyde. (S)-3-Hydroxyisobutyrate + NAD+ <=> (S)-Methylmalonate semialdehyde + NADH + H+ (R05066, EC 1.1.1.31). Catalysed by 3-hydroxyisobutyrate dehydrogenase: OIE67_08375, OIE67_11215, OIE67_22055, OIE67_22040.
* (S)-Methylmalonate semialdehyde => Methylmalonate. (S)-Methylmalonate semialdehyde + NAD+ + H2O <=> Methylmalonate + NADH + H+ (R03869, EC 1.2.1.3). Catalysed by aldehyde dehydrogenase (NAD+): OIE67_01535, OIE67_04545, OIE67_05400, OIE67_17745, OIE67_20795, OIE67_43795, OIE67_51195.
* 3-Methylcrotonyl-CoA <=> 3-Hydroxyisovaleryl-CoA. 3-Hydroxyisovaleryl-CoA <=> 3-Methylcrotonyl-CoA + H2O (R04137, EC 4.2.1.17). Catalysed by enoyl-CoA hydratase: OIE67_00810, OIE67_55265.
* Acetoacetate <=> Acetoacetyl-CoA. Succinyl-CoA + Acetoacetate <=> Succinate + Acetoacetyl-CoA (R00410, EC 2.8.3.5). Catalysed by 3-oxoacid CoA-transferase subunit A: OIE67_32405; 3-oxoacid CoA-transferase subunit B: OIE67_32400.
* Acetoacetate => Acetoacetyl-CoA. ATP + Acetoacetate + CoA <=> AMP + Diphosphate + Acetoacetyl-CoA (R01357, EC 6.2.1.16). Catalysed by acetoacetyl-CoA synthetase: OIE67_40090.
* L-Valine <=> 3-Methyl-2-oxobutanoic acid. L-Valine + 2-Oxoglutarate <=> 3-Methyl-2-oxobutanoic acid + L-Glutamate (R01214, EC 2.6.1.42). Catalysed by branched-chain amino acid aminotransferase: OIE67_01165, OIE67_11230.
* L-Valine <=> 3-Methyl-2-oxobutanoic acid. L-Valine + H2O + NAD+ <=> 3-Methyl-2-oxobutanoic acid + Ammonia + NADH + H+ (R01434, EC 1.4.1.23). Catalysed by valine dehydrogenase (NAD+): OIE67_51360.
* 2-Methyl-3-oxopropanoate => Propanoyl-CoA. 2-Methyl-3-oxopropanoate + CoA + NAD+ <=> Propanoyl-CoA + CO2 + NADH + H+ (R00922, EC 1.2.1.27). Catalysed by malonate-semialdehyde dehydrogenase (acetylating) / methylmalonate-semialdehyde dehydrogenase: OIE67_36530.
* L-Isoleucine <=> (S)-3-Methyl-2-oxopentanoic acid. L-Isoleucine + 2-Oxoglutarate <=> (S)-3-Methyl-2-oxopentanoic acid + L-Glutamate (R02199, EC 2.6.1.42). Catalysed by branched-chain amino acid aminotransferase: OIE67_01165, OIE67_11230.
* L-3-Aminoisobutanoate <=> (S)-Methylmalonate semialdehyde. L-3-Aminoisobutanoate + 2-Oxoglutarate <=> (S)-Methylmalonate semialdehyde + L-Glutamate (R04188, EC 2.6.1.22). Catalysed by 4-aminobutyrate aminotransferase / (S)-3-amino-2-methylpropionate transaminase / 5-aminovalerate transaminase: gabT (OIE67_36515).

Compounds on the reference map, across all species:
Acetyl-CoA; Thiamin diphosphate; Succinyl-CoA; Propanoyl-CoA; L-Leucine; 3-Methyl-2-oxobutanoic acid; Acetoacetate; L-Valine; 4-Methyl-2-oxopentanoate; Acetoacetyl-CoA; 2-Methyl-3-oxopropanoate; (S)-3-Hydroxy-3-methylglutaryl-CoA; L-Isoleucine; 2-Methylpropanoyl-CoA; (S)-3-Methyl-2-oxopentanoic acid; (S)-Methylmalonyl-CoA; (R)-3-Amino-2-methylpropanoate; (R)-Methylmalonyl-CoA; Methylmalonate; 3-Methylbutanoyl-CoA; 3-Methylcrotonyl-CoA; 3-Methylglutaconyl-CoA; L-3-Aminoisobutanoate; 2-Methylacetoacetyl-CoA; 2-Methylbut-2-enoyl-CoA; 2-Methylprop-2-enoyl-CoA; (2S,3S)-3-Hydroxy-2-methylbutanoyl-CoA; Branched chain fatty acid; 3-Hydroxyisovaleryl-CoA; (S)-3-Hydroxyisobutyryl-CoA; (S)-3-Hydroxyisobutyrate; (S)-Methylmalonate semialdehyde; Enzyme N6-(lipoyl)lysine; Enzyme N6-(dihydrolipoyl)lysine; 3-Methyl-1-hydroxybutyl-ThPP; [Dihydrolipoyllysine-residue (2-methylpropanoyl)transferase] S-(3-methylbutanoyl)dihydrolipoyllysine; 2-Methyl-1-hydroxypropyl-ThPP; [Dihydrolipoyllysine-residue (2-methylpropanoyl)transferase] S-(2-methylpropanoyl)dihydrolipoyllysine; 2-Methyl-1-hydroxybutyl-ThPP; [Dihydrolipoyllysine-residue (2-methylpropanoyl)transferase] S-(2-methylbutanoyl)dihydrolipoyllysine; (S)-2-Methylbutanoyl-CoA; 3-Hydroxyisovalerate

Modules complete in this genome:
* Leucine degradation, leucine => acetoacetate + acetyl-CoA (M00036)
* Propanoyl-CoA metabolism, propanoyl-CoA => succinyl-CoA (M00741)

Related pathways:
* Citrate cycle (TCA cycle); Pyrimidine metabolism; Valine, leucine and isoleucine biosynthesis; Propanoate metabolism; Terpenoid backbone biosynthesis
